MapMan bin: Protein modification > phosphorylation > TKL protein kinase superfamily > protein kinase (PERK-related)
Species: Carpinus fangiana
Database: MapMan bin assignment (PLAZA 5.0)
Identifier: 18.4.1.32
Parent bin: Protein modification > phosphorylation > TKL protein kinase superfamily

Genes assigned to this bin (1):
- Cfa003599
